One subsystem of EMBL GEMs Microtetraspora glauca NRRL B 3735, a genome-scale metabolic model of Microtetraspora glauca NRRL B 3735: 10 reactions and 8 genes.
The model file names no subsystems; reactions are grouped by the subsystem or pathway that their identifiers have in BiGG, VMH, KEGG or MetaCyc, so a group may be only a fragment of its pathway.

1. Stearoyl CoA desaturase  n C180CoA   n C181CoA, EC 1.14.19.1
   H+ + NADPH + O2 + Stearoyl-CoA (n-C18:0CoA) => 2 H2O + NADP+ + Octadecenoyl-CoA (n-C18:1CoA)  (cytosol)
   Genes: WP_030495623.1

2. FAO10
   ATP + 9 CoA + 7 FAD + 8 H2O + 8 NAD+ + Octadecenoate (n-C18:1) => 9 Acetyl-CoA + AMP + 7 FADH2 + 8 H+ + 8 NADH + Diphosphate  (cytosol)
   Genes: WP_030493504.1 and WP_030495640.1 and WP_030495641.1 and WP_081958872.1

3. FAO11
   ATP + 8 CoA + 6 FAD + 7 H2O + Hexadecenoate (n-C16:1) + 7 NAD+ => 8 Acetyl-CoA + AMP + 6 FADH2 + 7 H+ + 7 NADH + Diphosphate  (cytosol)
   Genes: WP_030493504.1 and WP_030495640.1 and WP_030495641.1 and WP_081958872.1

4. Fatty acid oxidation (n-C16:0)
   ATP + 8 CoA + 7 FAD + 7 H2O + Hexadecanoate (n-C16:0) + 7 NAD+ => 8 Acetyl-CoA + AMP + 7 FADH2 + 7 H+ + 7 NADH + Diphosphate  (cytosol)
   Genes: WP_030493504.1 and WP_030495640.1 and WP_030495641.1 and WP_081958872.1

5. Fatty acid oxidation (octadecanoate)
   ATP + 9 CoA + 8 FAD + 8 H2O + 8 NAD+ + Octadecanoate (n-C18:0) => 9 Acetyl-CoA + AMP + 8 FADH2 + 8 H+ + 8 NADH + Diphosphate  (cytosol)
   Genes: WP_030493504.1 and WP_030495640.1 and WP_030495641.1 and WP_081958872.1

6. Fatty acid synthase  n C140, EC 2.3.1.85
   Dodecanoate (n-C12:0) + 3 H+ + Malonyl-CoA + 2 NADPH => CO2 + CoA + H2O + 2 NADP+ + Tetradecanoate (n-C14:0)  (cytosol)
   Genes: WP_030495343.1

7. Fatty acid oxidation (tetradecanoate)
   ATP + 7 CoA + 6 FAD + 6 H2O + 6 NAD+ + Tetradecanoate (n-C14:0) => 7 Acetyl-CoA + AMP + 6 FADH2 + 6 H+ + 6 NADH + Diphosphate  (cytosol)
   Genes: WP_030493504.1 and WP_030495640.1 and WP_030495641.1 and WP_081958872.1

8. FAS200
   3 H+ + Malonyl-CoA + 2 NADPH + Octadecanoate (n-C18:0) => CO2 + CoA + H2O + 2 NADP+ + Arachidic acid  (cytosol)

9. Malonyl-CoA Decarboxylase cytoplasmic, EC 4.1.1.9
   H+ + Malonyl-CoA => Acetyl-CoA + CO2  (cytosol)
   Genes: WP_030492193.1

10. PLCD
   H2O + Phosphatidyl 1D myo inositol => 1,2-Diacyl-sn-glycerol (dihexadecanoyl, n-C16:0) + H+ + 1D-myo-Inositol 1-phosphate  (cytosol)
   Genes: WP_030493434.1

Genes: WP_030495623.1, WP_030493504.1, WP_030495640.1, WP_030495641.1, WP_081958872.1, WP_030495343.1, WP_030492193.1, WP_030493434.1

Subsystem: Fatty Acid Metabolism